Pathway: Vancomycin resistance - Spirosoma aureum
KEGG pathway spib01502
Organism: Spirosoma aureum (Prokaryotes > Bacteria > Bacteroidota > Spirosoma)
The steps and any description are KEGG's general ones. This genome's genes are matched to them by orthology.
Class: Human Diseases > Drug resistance: antimicrobial

Genes
G8759_27870: M15 family metallopeptidase [K08641; EC 3.4.13.22]
G8759_06950: D-alanine--D-alanine ligase [K01921; EC 6.3.2.4]
G8759_13340: bifunctional UDP-N-acetylmuramoyl-tripeptide:D-alanyl-D-alanine ligase/alanine racemase [K01798; EC 5.1.1.1, 6.3.2.10]
G8759_11090: UDP-N-acetylmuramoyl-tripeptide--D-alanyl-D-alanine ligase [K01929; EC 6.3.2.10]
G8759_34935: phospho-N-acetylmuramoyl-pentapeptide-transferase [K01000; EC 2.7.8.13]
murG (G8759_34875): undecaprenyldiphospho-muramoylpentapeptide beta-N-acetylglucosaminyltransferase [K02563; EC 2.4.1.227]
